Organism: Robinsoniella peoriensis. Proteins placed by automatic annotation (unreviewed entries).

Member: glycine hydroxymethyltransferase (EC 2.1.2.1). Genes: glyA (DSM106044_02132, A0A4U8Q7M4)
  (6R)-5,10-methylene-5,6,7,8-tetrahydrofolate + glycine + H2O = (6S)-5,6,7,8-tetrahydrofolate + L-serine [RHEA:15481]
Member: methylenetetrahydrofolate reductase (NADH) (EC 1.5.1.54); methylenetetrahydrofolate reductase [NAD(P)H] (EC 1.5.1.20). Genes: metF (DSM106044_00442, A0A4U8QC11)
  (6S)-5-methyl-5,6,7,8-tetrahydrofolate + NAD(+) = (6R)-5,10-methylene-5,6,7,8-tetrahydrofolate + NADH + H(+) [RHEA:19821]
Member: methylenetetrahydrofolate dehydrogenase (NADP(+)) (EC 1.5.1.5); methenyltetrahydrofolate cyclohydrolase (EC 3.5.4.9). Genes: folD (DSM106044_04919, A0A4U8Q0T9)
  (6R)-5,10-methylene-5,6,7,8-tetrahydrofolate + NADP(+) = (6R)-5,10-methenyltetrahydrofolate + NADPH [RHEA:22812]
  (6R)-5,10-methenyltetrahydrofolate + H2O = (6R)-10-formyltetrahydrofolate + H(+) [RHEA:23700]

Pathway: tetrahydrofolate interconversion (one-carbon metabolism) in Robinsoniella peoriensis.
